FAD biosynthesis in Shewanella polaris

Class: Cofactor biosynthesis. Proteins placed by automatic annotation (unreviewed entries).

Sub-pathway: FAD from FMN
Step 1 of 1: FAD synthase (EC 2.7.7.2); riboflavin kinase (EC 2.7.1.26). Genes: ribF (FH971_05345, A0A4Y5YCY4)
  FMN + ATP + H(+) = FAD + diphosphate [RHEA:17237]
  riboflavin + ATP = FMN + ADP + H(+) [RHEA:14357]
